# Thhalv10014081m.g targets

Organism: Eutrema salsugineum
Source: PlantRegMap
Method: promoter scan with the factor's binding motif, no further support

Genes with the motif in their promoter (390):
Thhalv10000033m.g, Thhalv10000034m.g, Thhalv10000035m.g, Thhalv10000290m.g, Thhalv10000431m.g, Thhalv10000456m.g, Thhalv10000510m.g, Thhalv10000511m.g, Thhalv10000519m.g, Thhalv10000525m.g, Thhalv10000531m.g, Thhalv10000547m.g, Thhalv10000567m.g, Thhalv10000570m.g, Thhalv10000578m.g, Thhalv10000581m.g, Thhalv10000589m.g, Thhalv10000610m.g, Thhalv10000632m.g, Thhalv10000706m.g, Thhalv10000809m.g, Thhalv10001097m.g, Thhalv10001139m.g, Thhalv10001173m.g, Thhalv10001200m.g,
Thhalv10001235m.g, Thhalv10001266m.g, Thhalv10001275m.g, Thhalv10001305m.g, Thhalv10001423m.g, Thhalv10001635m.g, Thhalv10001690m.g, Thhalv10001711m.g, Thhalv10001812m.g, Thhalv10001823m.g, Thhalv10001913m.g, Thhalv10001957m.g, Thhalv10002019m.g, Thhalv10002064m.g, Thhalv10002124m.g, Thhalv10002144m.g, Thhalv10002225m.g, Thhalv10002229m.g, Thhalv10002245m.g, Thhalv10002247m.g, Thhalv10002354m.g, Thhalv10002360m.g, Thhalv10002366m.g, Thhalv10002367m.g, Thhalv10002391m.g,
Thhalv10002443m.g, Thhalv10002449m.g, Thhalv10002568m.g, Thhalv10002632m.g, Thhalv10002699m.g, Thhalv10002791m.g, Thhalv10002819m.g, Thhalv10002826m.g, Thhalv10002946m.g, Thhalv10002948m.g, Thhalv10002979m.g, Thhalv10003202m.g, Thhalv10003332m.g, Thhalv10003372m.g, Thhalv10003471m.g, Thhalv10003577m.g, Thhalv10003781m.g, Thhalv10003936m.g, Thhalv10004040m.g, Thhalv10004149m.g, Thhalv10004223m.g, Thhalv10004856m.g, Thhalv10005031m.g, Thhalv10005290m.g, Thhalv10005339m.g,
Thhalv10005354m.g, Thhalv10005657m.g, Thhalv10005660m.g, Thhalv10005666m.g, Thhalv10005704m.g, Thhalv10005706m.g, Thhalv10005711m.g, Thhalv10005732m.g, Thhalv10005936m.g, Thhalv10006077m.g, Thhalv10006242m.g, Thhalv10006292m.g, Thhalv10006380m.g, Thhalv10006451m.g, Thhalv10006510m.g, Thhalv10006827m.g, Thhalv10006882m.g, Thhalv10006897m.g, Thhalv10006924m.g, Thhalv10007078m.g, Thhalv10007103m.g, Thhalv10007107m.g, Thhalv10007221m.g, Thhalv10007237m.g, Thhalv10007265m.g,
Thhalv10007885m.g, Thhalv10007945m.g, Thhalv10007957m.g, Thhalv10007964m.g, Thhalv10008362m.g, Thhalv10008490m.g, Thhalv10008511m.g, Thhalv10008542m.g, Thhalv10008738m.g, Thhalv10008749m.g, Thhalv10009211m.g, Thhalv10009235m.g, Thhalv10009273m.g, Thhalv10009303m.g, Thhalv10009316m.g, Thhalv10009318m.g, Thhalv10009320m.g, Thhalv10009350m.g, Thhalv10009409m.g, Thhalv10009425m.g, Thhalv10009578m.g, Thhalv10009588m.g, Thhalv10009589m.g, Thhalv10009617m.g, Thhalv10009633m.g,
Thhalv10009707m.g, Thhalv10009829m.g, Thhalv10009864m.g, Thhalv10009927m.g, Thhalv10009929m.g, Thhalv10010008m.g, Thhalv10010069m.g, Thhalv10010110m.g, Thhalv10010176m.g, Thhalv10010248m.g, Thhalv10010358m.g, Thhalv10010366m.g, Thhalv10010560m.g, Thhalv10010752m.g, Thhalv10010776m.g, Thhalv10010820m.g, Thhalv10010934m.g, Thhalv10010959m.g, Thhalv10010968m.g, Thhalv10010980m.g, Thhalv10011016m.g, Thhalv10011038m.g, Thhalv10011058m.g, Thhalv10011073m.g, Thhalv10011123m.g,
Thhalv10011126m.g, Thhalv10011369m.g, Thhalv10011606m.g, Thhalv10011694m.g, Thhalv10011706m.g, Thhalv10011757m.g, Thhalv10011914m.g, Thhalv10011969m.g, Thhalv10011988m.g, Thhalv10012016m.g, Thhalv10012031m.g, Thhalv10012161m.g, Thhalv10012272m.g, Thhalv10012287m.g, Thhalv10012296m.g, Thhalv10012352m.g, Thhalv10012356m.g, Thhalv10012359m.g, Thhalv10012376m.g, Thhalv10012377m.g, Thhalv10012387m.g, Thhalv10012523m.g, Thhalv10012529m.g, Thhalv10012542m.g, Thhalv10012899m.g,
Thhalv10012908m.g, Thhalv10012955m.g, Thhalv10013064m.g, Thhalv10013152m.g, Thhalv10013288m.g, Thhalv10013299m.g, Thhalv10013375m.g, Thhalv10013397m.g, Thhalv10013983m.g, Thhalv10014422m.g, Thhalv10014435m.g, Thhalv10014539m.g, Thhalv10014584m.g, Thhalv10015086m.g, Thhalv10015256m.g, Thhalv10015404m.g, Thhalv10015435m.g, Thhalv10015444m.g, Thhalv10015490m.g, Thhalv10015498m.g, Thhalv10015624m.g, Thhalv10015637m.g, Thhalv10015695m.g, Thhalv10015729m.g, Thhalv10015804m.g,
Thhalv10015819m.g, Thhalv10015830m.g, Thhalv10015861m.g, Thhalv10015868m.g, Thhalv10015941m.g, Thhalv10015948m.g, Thhalv10016009m.g, Thhalv10016031m.g, Thhalv10016032m.g, Thhalv10016037m.g, Thhalv10016224m.g, Thhalv10016376m.g, Thhalv10016547m.g, Thhalv10016593m.g, Thhalv10016727m.g, Thhalv10016795m.g, Thhalv10016911m.g, Thhalv10017125m.g, Thhalv10017282m.g, Thhalv10017318m.g, Thhalv10017522m.g, Thhalv10017523m.g, Thhalv10017577m.g, Thhalv10017591m.g, Thhalv10017618m.g,
Thhalv10017658m.g, Thhalv10017689m.g, Thhalv10017706m.g, Thhalv10017764m.g, Thhalv10017773m.g, Thhalv10017778m.g, Thhalv10017797m.g, Thhalv10017806m.g, Thhalv10017966m.g, Thhalv10017976m.g, Thhalv10018047m.g, Thhalv10018060m.g, Thhalv10018159m.g, Thhalv10018259m.g, Thhalv10018285m.g, Thhalv10018500m.g, Thhalv10018520m.g, Thhalv10018532m.g, Thhalv10018691m.g, Thhalv10018717m.g, Thhalv10018738m.g, Thhalv10018755m.g, Thhalv10019009m.g, Thhalv10019030m.g, Thhalv10019047m.g,
Thhalv10019138m.g, Thhalv10019231m.g, Thhalv10019307m.g, Thhalv10019313m.g, Thhalv10019482m.g, Thhalv10019578m.g, Thhalv10019581m.g, Thhalv10019666m.g, Thhalv10019670m.g, Thhalv10019677m.g, Thhalv10019694m.g, Thhalv10019726m.g, Thhalv10019867m.g, Thhalv10020146m.g, Thhalv10020409m.g, Thhalv10020500m.g, Thhalv10020532m.g, Thhalv10020693m.g, Thhalv10020732m.g, Thhalv10021097m.g, Thhalv10021099m.g, Thhalv10021143m.g, Thhalv10021203m.g, Thhalv10021249m.g, Thhalv10021293m.g,
Thhalv10021535m.g, Thhalv10021600m.g, Thhalv10021631m.g, Thhalv10021678m.g, Thhalv10021928m.g, Thhalv10022010m.g, Thhalv10022029m.g, Thhalv10022172m.g, Thhalv10022173m.g, Thhalv10022204m.g, Thhalv10022242m.g, Thhalv10022297m.g, Thhalv10022372m.g, Thhalv10022380m.g, Thhalv10022572m.g, Thhalv10022773m.g, Thhalv10022789m.g, Thhalv10022954m.g, Thhalv10022984m.g, Thhalv10023007m.g, Thhalv10023017m.g, Thhalv10023044m.g, Thhalv10023093m.g, Thhalv10023104m.g, Thhalv10023129m.g,
Thhalv10023241m.g, Thhalv10023255m.g, Thhalv10023367m.g, Thhalv10023414m.g, Thhalv10023452m.g, Thhalv10023758m.g, Thhalv10023769m.g, Thhalv10023770m.g, Thhalv10023794m.g, Thhalv10023798m.g, Thhalv10023870m.g, Thhalv10024058m.g, Thhalv10024065m.g, Thhalv10024078m.g, Thhalv10024082m.g, Thhalv10024152m.g, Thhalv10024259m.g, Thhalv10024456m.g, Thhalv10024603m.g, Thhalv10024606m.g, Thhalv10024643m.g, Thhalv10024847m.g, Thhalv10024937m.g, Thhalv10024958m.g, Thhalv10025678m.g,
Thhalv10026004m.g, Thhalv10026099m.g, Thhalv10026232m.g, Thhalv10026403m.g, Thhalv10026455m.g, Thhalv10026769m.g, Thhalv10026862m.g, Thhalv10026864m.g, Thhalv10026875m.g, Thhalv10026918m.g, Thhalv10026933m.g, Thhalv10026977m.g, Thhalv10026981m.g, Thhalv10027003m.g, Thhalv10027047m.g, Thhalv10027064m.g, Thhalv10027065m.g, Thhalv10027068m.g, Thhalv10027069m.g, Thhalv10027133m.g, Thhalv10027192m.g, Thhalv10027243m.g, Thhalv10027244m.g, Thhalv10027261m.g, Thhalv10027294m.g,
Thhalv10027335m.g, Thhalv10027413m.g, Thhalv10027421m.g, Thhalv10027445m.g, Thhalv10027481m.g, Thhalv10027513m.g, Thhalv10027597m.g, Thhalv10027696m.g, Thhalv10027713m.g, Thhalv10027722m.g, Thhalv10027915m.g, Thhalv10027957m.g, Thhalv10027970m.g, Thhalv10028027m.g, Thhalv10028036m.g, Thhalv10028065m.g, Thhalv10028087m.g, Thhalv10028203m.g, Thhalv10028317m.g, Thhalv10028331m.g, Thhalv10028421m.g, Thhalv10028430m.g, Thhalv10028503m.g, Thhalv10028703m.g, Thhalv10028721m.g,
Thhalv10028726m.g, Thhalv10028928m.g, Thhalv10029122m.g, Thhalv10029181m.g, Thhalv10029229m.g, Thhalv10029240m.g, Thhalv10029252m.g, Thhalv10029280m.g, Thhalv10029284m.g, Thhalv10029292m.g, Thhalv10029305m.g, Thhalv10029336m.g, Thhalv10029399m.g, Thhalv10029479m.g, Thhalv10029484m.g
